Valine, leucine and isoleucine degradation - Flavobacterium anhuiense
KEGG pathway fjg00280
Organism: Flavobacterium anhuiense (Prokaryotes > Bacteria > Bacteroidota > Flavobacterium)
Genes are placed on KEGG's reference pathway by orthology. The organism may not use every step.
Class: Metabolism > Amino acid metabolism

[Propanoyl-CoA metabolism, propanoyl-CoA => succinyl-CoA (module M00741, partly present)]
(1) Propanoyl-CoA => (S)-Methylmalonyl-CoA. Reaction R01859. No gene is listed for this step.
(2) (S)-Methylmalonyl-CoA <=> (R)-Methylmalonyl-CoA. (R)-Methylmalonyl-CoA <=> (S)-Methylmalonyl-CoA (R02765, EC 5.1.99.1). Catalysed by methylmalonyl-CoA/ethylmalonyl-CoA epimerase: BB050_01893.
(3) (R)-Methylmalonyl-CoA <=> Succinyl-CoA (R00833, EC 5.4.99.2). Catalysed by methylmalonyl-CoA mutase: mutB (BB050_02500), scpA_2 (BB050_02501).

[Further reactions]
  L-Leucine <=> 4-Methyl-2-oxopentanoate. L-Leucine + 2-Oxoglutarate <=> 4-Methyl-2-oxopentanoate + L-Glutamate (R01090, EC 2.6.1.42). Catalysed by branched-chain amino acid aminotransferase: ilvE (BB050_02364), ilvK (BB050_02830).
  4-Methyl-2-oxopentanoate + Thiamin diphosphate => 3-Methyl-1-hydroxybutyl-ThPP. 4-Methyl-2-oxopentanoate + Thiamin diphosphate <=> 3-Methyl-1-hydroxybutyl-ThPP + CO2 (R07601, EC 1.2.4.4). Catalysed by 2-oxoisovalerate dehydrogenase E1 component: bfmBAB (BB050_03756).
  3-Methyl-1-hydroxybutyl-ThPP + Enzyme N6-(lipoyl)lysine <=> [Dihydrolipoyllysine-residue (2-methylpropanoyl)transferase] S-(3-methylbutanoyl)dihydrolipoyllysine + Thiamin diphosphate (R07602, EC 1.2.4.4). Catalysed by 2-oxoisovalerate dehydrogenase E1 component: bfmBAB.
  Enzyme N6-(dihydrolipoyl)lysine => Enzyme N6-(lipoyl)lysine. Enzyme N6-(dihydrolipoyl)lysine + NAD+ <=> Enzyme N6-(lipoyl)lysine + NADH + H+ (R07618, EC 1.8.1.4). Catalysed by dihydrolipoyl dehydrogenase: BB050_00510, lpd (BB050_02915), BB050_03416.
  3-Methylcrotonyl-CoA => 3-Methylglutaconyl-CoA. ATP + 3-Methylcrotonyl-CoA + HCO3- <=> ADP + Orthophosphate + 3-Methylglutaconyl-CoA (R04138, EC 6.4.1.4). Catalysed by 3-methylcrotonyl-CoA carboxylase beta subunit: accD5 (BB050_00110).
  (S)-3-Hydroxy-3-methylglutaryl-CoA => Acetoacetate. (S)-3-Hydroxy-3-methylglutaryl-CoA <=> Acetyl-CoA + Acetoacetate (R01360, EC 4.1.3.4). Catalysed by hydroxymethylglutaryl-CoA lyase: yngG (BB050_00430).
  L-Leucine <=> 4-Methyl-2-oxopentanoate. L-Leucine + H2O + NAD+ <=> 4-Methyl-2-oxopentanoate + Ammonia + NADH + H+ (R01088, EC 1.4.1.9). Catalysed by leucine dehydrogenase: ldh (BB050_00443).
  3-Methyl-2-oxobutanoic acid + Thiamin diphosphate => 2-Methyl-1-hydroxypropyl-ThPP. 3-Methyl-2-oxobutanoic acid + Thiamin diphosphate <=> 2-Methyl-1-hydroxypropyl-ThPP + CO2 (R07599, EC 1.2.4.4). Catalysed by 2-oxoisovalerate dehydrogenase E1 component: bfmBAB.
  2-Methyl-1-hydroxypropyl-ThPP + Enzyme N6-(lipoyl)lysine <=> [Dihydrolipoyllysine-residue (2-methylpropanoyl)transferase] S-(2-methylpropanoyl)dihydrolipoyllysine + Thiamin diphosphate (R07600, EC 1.2.4.4). Catalysed by 2-oxoisovalerate dehydrogenase E1 component: bfmBAB.
  (S)-3-Methyl-2-oxopentanoic acid + Thiamin diphosphate => 2-Methyl-1-hydroxybutyl-ThPP. (S)-3-Methyl-2-oxopentanoic acid + Thiamin diphosphate <=> 2-Methyl-1-hydroxybutyl-ThPP + CO2 (R07603, EC 1.2.4.4). Catalysed by 2-oxoisovalerate dehydrogenase E1 component: bfmBAB.
  Enzyme N6-(lipoyl)lysine + 2-Methyl-1-hydroxybutyl-ThPP => [Dihydrolipoyllysine-residue (2-methylpropanoyl)transferase] S-(2-methylbutanoyl)dihydrolipoyllysine + Thiamin diphosphate. 2-Methyl-1-hydroxybutyl-ThPP + Enzyme N6-(lipoyl)lysine <=> [Dihydrolipoyllysine-residue (2-methylpropanoyl)transferase] S-(2-methylbutanoyl)dihydrolipoyllysine + Thiamin diphosphate (R07604, EC 1.2.4.4). Catalysed by 2-oxoisovalerate dehydrogenase E1 component: bfmBAB.
  2-Methylacetoacetyl-CoA => Propanoyl-CoA + Acetyl-CoA. Propanoyl-CoA + Acetyl-CoA <=> CoA + 2-Methylacetoacetyl-CoA (R00927, EC 2.3.1.16). Catalysed by acetyl-CoA acyltransferase: fadA (BB050_02847).
  Acetyl-CoA <=> Acetoacetyl-CoA. 2 Acetyl-CoA <=> CoA + Acetoacetyl-CoA (R00238, EC 2.3.1.16, 2.3.1.9). Catalysed by acetyl-CoA C-acetyltransferase: BB050_02977, fadI (BB050_04161); acetyl-CoA acyltransferase: fadA.
  Acetyl-CoA + Acetoacetyl-CoA => (S)-3-Hydroxy-3-methylglutaryl-CoA. (S)-3-Hydroxy-3-methylglutaryl-CoA + CoA <=> Acetyl-CoA + H2O + Acetoacetyl-CoA (R01978, EC 2.3.3.10). Catalysed by hydroxymethylglutaryl-CoA synthase: pksG (BB050_01883).
  (S)-Methylmalonate semialdehyde => Methylmalonate. (S)-Methylmalonate semialdehyde + NAD+ + H2O <=> Methylmalonate + NADH + H+ (R03869, EC 1.2.1.3). Catalysed by aldehyde dehydrogenase (NAD+): ald_1 (BB050_00986), alkH (BB050_02875).
  Acetoacetate <=> Acetoacetyl-CoA. Succinyl-CoA + Acetoacetate <=> Succinate + Acetoacetyl-CoA (R00410, EC 2.8.3.5). Catalysed by 3-oxoacid CoA-transferase subunit A: scoA (BB050_01695); 3-oxoacid CoA-transferase subunit B: scoB (BB050_01696).
  L-Valine <=> 3-Methyl-2-oxobutanoic acid. L-Valine + 2-Oxoglutarate <=> 3-Methyl-2-oxobutanoic acid + L-Glutamate (R01214, EC 2.6.1.42). Catalysed by branched-chain amino acid aminotransferase: ilvE, ilvK.
  L-Valine <=> 3-Methyl-2-oxobutanoic acid. L-Valine + H2O + NAD+ <=> 3-Methyl-2-oxobutanoic acid + Ammonia + NADH + H+ (R01434, EC 1.4.1.9). Catalysed by leucine dehydrogenase: ldh.
  L-Isoleucine <=> (S)-3-Methyl-2-oxopentanoic acid. L-Isoleucine + 2-Oxoglutarate <=> (S)-3-Methyl-2-oxopentanoic acid + L-Glutamate (R02199, EC 2.6.1.42). Catalysed by branched-chain amino acid aminotransferase: ilvE, ilvK.
